A KEGG organism pathway
Organism: Aggregatibacter sp. oral taxon 513 (Prokaryotes > Bacteria > other Gammaproteobacteria > Aggregatibacter)
Derived from the reference map by orthology, which does not show that the pathway is active here.

[Reactions]
L-Glutamate => L-Glutamyl 5-phosphate. ATP + L-Glutamate <=> ADP + L-Glutamyl 5-phosphate (R00239, EC 2.7.2.11). Catalysed by glutamate 5-kinase: proB (J5A60_01545).
L-Glutamyl 5-phosphate => L-Glutamate 5-semialdehyde. L-Glutamate 5-semialdehyde + Orthophosphate + NADP+ <=> L-Glutamyl 5-phosphate + NADPH + H+ (R03313, EC 1.2.1.41). Catalysed by glutamate-5-semialdehyde dehydrogenase: proA (J5A60_06770).

The pathway described above: Carbapenem biosynthesis - Aggregatibacter sp. oral taxon 513
KEGG pathway agj00332
Class: Metabolism > Biosynthesis of other secondary metabolites
